# Cytoskeleton organisation > actin and tubulin folding > Prefoldin co-chaperone complex > component PFD1

Organism: Magnolia biondii
Source: MapMan bin assignment (PLAZA 5.0)

Genes assigned to this bin (1):
- MBI16_g09344_MAGBIO

Identifier: 20.3.2.1
Parent bin: Cytoskeleton organisation > actin and tubulin folding > Prefoldin co-chaperone complex
